Agmatine biosynthesis in Planktothrix agardhii NIVA-CYA 126/8

Class: Amine and polyamine biosynthesis. Proteins placed by automatic annotation (unreviewed entries).

Sub-pathway: agmatine from L-arginine
Step 1 of 1: arginine decarboxylase (EC 4.1.1.19). Genes: speA (A19Y_3875, A0A073CJY4)
  L-arginine + H(+) = agmatine + CO2 [RHEA:17641]
